One subsystem of Gut microbiome atlas model msp_0549, a genome-scale metabolic model of unclassified Prevotella (metagenomic species pangenome msp_0549): 5 reactions.
The model file names no subsystems; reactions are grouped by the subsystem or pathway that their identifiers have in BiGG, VMH, KEGG or MetaCyc, so a group may be only a fragment of its pathway.

1. Estrone 3-sulfate sulfohydrolase, EC 3.1.6.1
   H2O + Estrone 3-sulfate → Sulfate + H+ + Estrone  (cytosol)

2. Cortolone:NAD+ oxidoreductase, EC 1.1.1.53
   NADH + H+ + Urocortisone → NAD + Cortolone  (cytosol)

3. Cortol:NAD+ oxidoreductase, EC 1.1.1.53
   NADH + H+ + Urocortisol → NAD + Cortol  (cytosol)

4. 3alpha,20alpha,21-Trihydroxy-5beta-pregnane-11-one:NAD+, EC 1.1.1.53
   NADH + H+ + 5beta-Pregnane-3alpha,21-diol-11,20-dione → NAD + 3alpha,20alpha,21-Trihydroxy-5beta-pregnane-11-one  (cytosol)

5. Pregnanediol:NAD+ oxidoreductase, EC 1.1.1.53
   NADH + H+ + 3alpha-Hydroxy-5beta-pregnane-20-one → NAD + Diol  (cytosol)

Subsystem: Steroid hormone biosynthesis